Redox homeostasis > controlled reactive oxygen generation > NADPH-oxidase (Rboh)
Brassica oleracea, MapMan bin assignment (PLAZA 5.0)

Identifier: 10.1.1
Parent bin: Redox homeostasis > controlled reactive oxygen generation

Genes assigned to this bin (15):
BolC2t07293H BolC2t10212H BolC2t11676H BolC3t12904H BolC3t14313H BolC3t19278H BolC5t30466H BolC6t36789H BolC7t44400H BolC7t45887H BolC7t45889H BolC8t51830H BolC8t52493H BolC9t54716H BolC9t59697H
